Mergibacter septicus 19Y0039

Carbohydrate-active enzymes of this genome, by CAZy family (locus or protein name [GenBank protein]).
Taxonomy ID: 221402
Lineage: cellular organisms; Bacteria; Pseudomonadati; Pseudomonadota; Gammaproteobacteria; Pasteurellales; Pasteurellaceae; Mergibacter
Glycoside Hydrolases (GH) in 8 proteins; GlycosylTransferases (GT) in 25 proteins; Carbohydrate Esterases (CE) in 2 proteins; Carbohydrate-Binding Modules (CBM) in 1 proteins

GH23 (3): RDJ12_00885 [WMR96150.1]; RDJ12_07125 (MltC) [WMR95704.1]; RDJ12_04520 (MltF) [WMR95239.1]
GH24 (1): RDJ12_03760 [WMR96681.1]
GH77 (1): RDJ12_04645 (MalQ) [WMR95263.1]
GH102 (1): RDJ12_02940 (MltA) [WMR96531.1]
GHnc (2): RDJ12_07595 [WMR95780.1]; RDJ12_07195 (MltG) [WMR95716.1]
GT2 (6): RDJ12_01100 [WMR96190.1]; RDJ12_07485 [WMR95764.1]; RDJ12_01120 (fragment) [WMR96194.1]; RDJ12_05120 [WMR95354.1]; RDJ12_01095 [WMR96189.1]; RDJ12_04030 [WMR96734.1]
GT2+GT2 (1): RDJ12_07470 [WMR95761.1]
GT2+GT45 (1): RDJ12_04045 [WMR96736.1]
GT9 (1): RDJ12_05210 (WaaF) [WMR95370.1]
GT19 (1): RDJ12_03865 (LpxB) [WMR96701.1]
GT25 (1): RDJ12_01090 [WMR96188.1]
GT25+GT2 (1): RDJ12_08310 [WMR95901.1]
GT28 (1): RDJ12_00410 (MurG) (fragment) [WMR96800.1]
GT30 (1): RDJ12_07465 (WaaA) [WMR95760.1]
GT32 (1): RDJ12_02745 [WMR96499.1]
GT35 (1): RDJ12_04640 (GlgP) [WMR95262.1]
GT51 (2): RDJ12_05830 [WMR95474.1]; RDJ12_00575 (MrcB) [WMR96095.1]
GT80 (1): RDJ12_01325 [WMR96234.1]
GT107+GT107 (1): RDJ12_04055 [WMR96738.1]
GT119 (2): RDJ12_00405 (FtsW) [WMR96068.1]; RDJ12_04160 (RodA) [WMR96756.1]
GT121 (1): RDJ12_01110 [WMR96192.1]
CE9 (1): RDJ12_08315 (NagA) [WMR96880.1]
CE11 (1): RDJ12_00440 (LpxC) [WMR96073.1]
CBM50 (1): RDJ12_08475 [WMR95926.1]